# Base excision repair - Pseudoalteromonas espejiana
KEGG pathway pea03410
Organism: Pseudoalteromonas espejiana (Prokaryotes > Bacteria > other Gammaproteobacteria > Pseudoalteromonas)
Projected from a reference pathway through KEGG orthologs, so not all of it need apply to this organism.
Class: Genetic Information Processing > Replication and repair

Base excision repair (BER) is the predominant DNA damage repair pathway for the processing of small base lesions, derived from oxidation and alkylation damages. BER is normally defined as DNA repair initiated by lesion-specific DNA glycosylases and completed by either of the two sub-pathways: short-patch BER where only one nucleotide is replaced and long-patch BER where 2-13 nucleotides are replaced. Each sub-pathway of BER relies on the formation of protein complexes that assemble at the site of the DNA lesion and facilitate repair in a coordinated fashion. This process of complex formation appears to provide an increase in specificity and efficiency to the BER pathway, thereby facilitating the maintenance of genome integrity by preventing the accumulation of highly toxic repair intermediates.

## Genes
PESP_a2525: endonuclease III [K10773; EC 3.2.2.-, 4.2.99.18]
PESP_a0682: uracil-DNA glycosylase [K03648; EC 3.2.2.27]
mutY (PESP_a0754): A/G-specific adenine glycosylase [K03575; EC 3.2.2.31]
mutM (PESP_a0542): formamidopyrimidine-DNA glycosylase [K10563; EC 3.2.2.23, 4.2.99.18]
ada-alkA (PESP_b0532): AraC family transcriptional regulator, regulatory protein of adaptative response / DNA-3-methyladenine glycosylase II [K13529; EC 3.2.2.21]
tag (PESP_a2824): DNA-3-methyladenine glycosylase I [K01246; EC 3.2.2.20]
xthA (PESP_a1662): exodeoxyribonuclease III [K01142; EC 3.1.11.2]
polA (PESP_a0323): DNA polymerase I [K02335; EC 2.7.7.7]
recJ (PESP_a0703): single-stranded-DNA-specific exonuclease [K07462; EC 3.1.-.-]
ligA (PESP_a2562): DNA ligase (NAD+) [K01972; EC 6.5.1.2]
